Citric acid cycle in Exiguobacterium undae ERR2221363
Subsystem of AGORA2 Exiguobacterium undae ERR2221363, a genome-scale metabolic model of Exiguobacterium undae ERR2221363, version 2.01. It holds 20 reactions and 15 genes.

1. aconitase (half-reaction A, Citrate hydro-lyase), EC 4.2.1.3
   Citrate <-> cis-Aconitate + H2O  (cytosol)
   Genes: unknown gene and ERR2221363.contigs.RAST.CDS.1603
   MetaNetX MNXR443

2. aconitase (half-reaction B, Isocitrate hydro-lyase), EC 4.2.1.3
   cis-Aconitate + H2O <-> Isocitrate  (cytosol)
   Genes: ERR2221363.contigs.RAST.CDS.1603 and unknown gene
   MetaNetX MNXR30609

3. Oxaloacetate synthase, reversible, EC 2.3.3.1, 2.3.3.3, 4.1.3.7
   Citrate + CoA + H+ <-> Acetyl-CoA + H2O + Oxaloacetate  (cytosol)
   Genes: ERR2221363.contigs.RAST.CDS.2659
   MetaNetX MNXR1298

4. Malate Dehydrogenase, EC 1.1.1.299, 1.1.1.37
   L-malate + NAD+ <-> H+ + NADH + Oxaloacetate  (cytosol)
   Genes: ERR2221363.contigs.RAST.CDS.2661
   Rhea 21435; KEGG R00342; MetaNetX MNXR101439

5. phosphoenolpyruvate carboxykinase, EC 4.1.1.49
   ATP + Oxaloacetate <-> ADP + CO2 + Phosphoenolpyruvate  (cytosol)
   Genes: ERR2221363.contigs.RAST.CDS.2586
   MetaNetX MNXR4383

6. succinate dehyrdogenase, EC 1.3.99.1
   FADH2 + Ubiquinone-8 <-> FAD + Ubiquinol-8  (cytosol)
   Genes: (ERR2221363.contigs.RAST.CDS.2711 and ERR2221363.contigs.RAST.CDS.2712) or ERR2221363.contigs.RAST.CDS.2710
   MetaNetX MNXR84240

7. 3-Carboxy-1-hydroxypropyl-ThPP:lipoamide, EC 1.2.4.2
   3-Carboxy-1-hydroxypropyl-ThPP + lipoamide <-> S-Succinyldihydrolipoamide + Thiamine diphosphate  (cytosol)
   Genes: ERR2221363.contigs.RAST.CDS.3157
   MetaNetX MNXR79613

8. 2-oxoglutarate dehydrogenase, EC 1.2.4.2
   2-Oxoglutarate + H+ + Thiamine diphosphate -> 3-Carboxy-1-hydroxypropyl-ThPP + CO2  (cytosol)
   Genes: ERR2221363.contigs.RAST.CDS.3157
   MetaNetX MNXR70375

9. fumarate reductase, EC 1.3.99.1
   Fumarate + Menaquinol 8 -> Menaquinone 8 + Succinate  (cytosol)
   Genes: ERR2221363.contigs.RAST.CDS.2711 or unknown genes and ERR2221363.contigs.RAST.CDS.2710 and unknown gene) or (ERR2221363.contigs.RAST.CDS.2712 and ERR2221363.contigs.RAST.CDS.2711)
   MetaNetX MNXR26704

10. Malate dehydrogenase (menaquinone 8 as acceptor), EC 1.1.5.4
   L-malate + Menaquinone 8 -> Menaquinol 8 + Oxaloacetate  (cytosol)
   Genes: ERR2221363.contigs.RAST.CDS.453
   MetaNetX MNXR26688

11. succinate dehydrogenase, EC 1.3.5.2
   FAD + Succinate <-> FADH2 + Fumarate  (cytosol)
   Genes: ERR2221363.contigs.RAST.CDS.2712 and ERR2221363.contigs.RAST.CDS.2710 and ERR2221363.contigs.RAST.CDS.2711
   MetaNetX MNXR82874

12. fumarate reductase, EC 1.3.99.1
   2-Demethylmenaquinol 8 + Fumarate -> 2-Demethylmenaquinone 8 + Succinate  (cytosol)
   Genes: ERR2221363.contigs.RAST.CDS.2711 or unknown genes and ERR2221363.contigs.RAST.CDS.2710 and unknown genes or (ERR2221363.contigs.RAST.CDS.2712 and ERR2221363.contigs.RAST.CDS.2711)
   MetaNetX MNXR69006

13. succinate dehydrogenase (irreversible), EC 1.3.5.2
   Ubiquinone-8 + Succinate -> Fumarate + Ubiquinol-8  (cytosol)
   Genes: ERR2221363.contigs.RAST.CDS.2711 or unknown genes and ERR2221363.contigs.RAST.CDS.2710 and unknown genes or (ERR2221363.contigs.RAST.CDS.2711 and ERR2221363.contigs.RAST.CDS.2712)
   MetaNetX MNXR69008

14. fumarate reductase, EC 1.3.99.1
   Fumarate + Ubiquinol-8 -> Ubiquinone-8 + Succinate  (cytosol)

15. succinyl-CoA synthetase (ADP-forming), EC 6.2.1.5
   ATP + CoA + Succinate <-> ADP + phosphate + Succinyl-CoA  (cytosol)
   Genes: ERR2221363.contigs.RAST.CDS.2974 and ERR2221363.contigs.RAST.CDS.2975
   MetaNetX MNXR4958

16. 2-oxoglutarate synthase (rev), EC 1.2.7.3
   CO2 + Reduced ferredoxin + Succinyl-CoA <-> 2-Oxoglutarate + CoA + Oxidized ferredoxin + H+  (cytosol)
   Genes: ERR2221363.contigs.RAST.CDS.1838 or ERR2221363.contigs.RAST.CDS.1839
   MetaNetX MNXR84838

17. succinyl-CoA:enzyme N6-(dihydrolipoyl)lysine S-succinyltransferase, irreversible
   dihydrolipoamide + Succinyl-CoA -> S-Succinyldihydrolipoamide + CoA  (cytosol)
   Genes: ERR2221363.contigs.RAST.CDS.3158

18. Fumarase, EC 4.2.1.2
   Fumarate + H2O <-> L-malate  (cytosol)
   Genes: ERR2221363.contigs.RAST.CDS.3122
   Rhea 12463; KEGG R01082; MetaNetX MNXR99705

19. (S)-Malate:FAD oxidoreductase, irreversible
   FAD + L-malate -> FADH2 + Oxaloacetate  (cytosol)
   Genes: ERR2221363.contigs.RAST.CDS.453

20. Malate dehydrogenase (ubiquinone 8 as acceptor), EC 1.1.5.4
   L-malate + Ubiquinone-8 -> Oxaloacetate + Ubiquinol-8  (cytosol)
   Genes: ERR2221363.contigs.RAST.CDS.453
   MetaNetX MNXR69427